Gut microbiome atlas model msp_0643: Drug metabolism - other enzymes
Organism: unclassified Clostridiales 5 (metagenomic species pangenome msp_0643)
10 reactions.
The model file names no subsystems; reactions are grouped by the subsystem or pathway that their identifiers have in BiGG, VMH, KEGG or MetaCyc, so a group may be only a fragment of its pathway.

- NH3 + Doxifluridine => H2O + H+ + 5'-Deoxy-5-fluorocytidine in the cytosol. 5'-deoxy-5-fluorocytidine aminohydrolase (EC 3.5.4.5), no gene assigned.
- Ribose 1-phosphate + 5-FU <=> Phosphate + H+ + 5-Fluorouridine in the cytosol. 5-fluorouridine:phosphate alpha-D-ribosyltransferase (EC 2.4.2.3), no gene assigned.
- ATP + 5-Fluorouridine <=> ADP + 5-Fluorouridine monophosphate in the cytosol. ATP:5-fluorouridine 5'-phosphotransferase (EC 2.7.1.48), no gene assigned.
- PRPP + 5-FU => PPi + 5-Fluorouridine monophosphate in the cytosol. 5-fluorouridine monophosphate:diphosphate (EC 2.4.2.10), no gene assigned.
- ATP + Floxuridine => ADP + 5-Fluorodeoxyuridine monophosphate in the cytosol. ATP:5-fluorodeoxyuridine 5'-phosphotransferase (EC 2.7.1.21), no gene assigned.
- PRPP + Mercaptopurine <=> PPi + 6-Thioinosine 5'-monophosphate in the cytosol. 6-thioinosine 5'-monophosphate:diphosphate (EC 2.4.2.8), no gene assigned.
- H2O + NAD + 6-Thioinosine 5'-monophosphate <=> NADH + H+ + 6-Thioxanthine 5'-monophosphate in the cytosol. 6-thioinosine 5'-monophosphate:NAD+ oxidoreductase (EC 1.1.1.205), no gene assigned.
- PRPP + 6-Methylmercaptopurine => PPi + 6-Methylthioinosine-5'-monophosphate in the cytosol. 6-methylthiopurine 5'-monophosphate ribonucleotide:diphosphate (EC 2.4.2.8), no gene assigned.
- PRPP + Thioguanine <=> PPi + 6-Thioguanosine monophosphate in the cytosol. 6-thioguanosine monophosphate:diphosphate (EC 2.4.2.8), no gene assigned.
- PPi + AMP + L-Glutamate + H+ + 6-Thioguanosine monophosphate => H2O + ATP + L-Glutamine + 6-Thioxanthine 5'-monophosphate in the cytosol. 6-thioxanthine 5'-monophosphate:L-glutamine amido-ligase (EC 6.3.5.2), no gene assigned.